MapMan bin: RNA processing > RNA modification
Species: Arabidopsis thaliana
Database: MapMan bin assignment (PLAZA 5.0)
Identifier: 16.5
Parent bin: RNA processing
Child terms with annotated genes: RNA processing > RNA modification > adenosine deamination (3); RNA processing > RNA modification > histidine-tRNA maturation (2); RNA processing > RNA modification > tRNA-derived fragment biogenesis (5); RNA processing > RNA modification > N6-threonylcarbamoylation (8); RNA processing > RNA modification > pseudouridylation (16); RNA processing > RNA modification > dihydrouridylation (5); RNA processing > RNA modification > thiolation (8); RNA processing > RNA modification > methylthiolation (1); RNA processing > RNA modification > tRNA methylation (23); RNA processing > RNA modification > mRNA methylation (22); RNA processing > RNA modification > acetylation (3)

RNA processing > RNA modification > adenosine deamination (3):
- AT1G01760 (denosine deaminases acting on tRNA)
- emb2191 (Cytidine/deoxycytidylate deaminase family protein)
- EMB2820 (Cytidine/deoxycytidylate deaminase family protein)

RNA processing > RNA modification > histidine-tRNA maturation (2):
AT2G31580 AT2G32320

RNA processing > RNA modification > tRNA-derived fragment biogenesis (5):
RNS1, AT1G14220, RNS3, RNS2, AT1G14210

RNA processing > RNA modification > N6-threonylcarbamoylation (8):
AT5G26110, AT3G01920, AT4G28020, GCP1, AT4G22720, AT5G53045, AT4G34412, AT1G08120

RNA processing > RNA modification > pseudouridylation (16):
- AT1G09800 (Pseudouridine synthase family protein)
- AT1G20370 (Pseudouridine synthase family protein)
- AT1G20410 (Pseudouridine synthase family protein)
- AT1G34150 (Pseudouridine synthase family protein)
- AT1G56345 (Pseudouridine synthase family protein)
- AT1G76050 (Pseudouridine synthase family protein)
- AT1G76120 (Pseudouridine synthase family protein)
- AT1G78910 (Pseudouridine synthase family protein)
- AT2G30320 (Pseudouridine synthase family protein)
- AT3G04820 (Pseudouridine synthase family protein)
- AT3G06950 (Pseudouridine synthase family protein)
- AT3G19440 (Pseudouridine synthase family protein)
- AT3G52260 (Pseudouridine synthase family protein)
- AT5G14460 (Pseudouridine synthase family protein)
- AT5G35400 (Pseudouridine synthase family protein)
- AT5G51140 (Pseudouridine synthase family protein)

RNA processing > RNA modification > dihydrouridylation (5):
AT5G67220, AT4G38890, AT3G63510, AT5G47970, AT3G49640

RNA processing > RNA modification > thiolation (8):
CNX5 AT2G45695 AT4G35910 AT3G61113 RDH2 MST1 ROL5 AT1G76170

RNA processing > RNA modification > methylthiolation (1):
AT1G72090

RNA processing > RNA modification > tRNA methylation (23):
- AT2G22400 (S-adenosyl-L-methionine-dependent methyltransferases superfamily protein)
- AT5G24840 (tRNA (guanine-N-7) methyltransferase)
- AT4G17610 (tRNA/rRNA methyltransferase (SpoU) family protein)
- AT3G56120 (S-adenosyl-L-methionine-dependent methyltransferases superfamily protein)
- AT2G28450 (zinc finger (CCCH-type) family protein)
- TRM11
- AT3G55160 (thyroid adenoma-associated-like protein)
- AT1G22270 (Trm112p-like protein)
- AT5G01230 (S-adenosyl-L-methionine-dependent methyltransferases superfamily protein)
- AT2G26200 (S-adenosyl-L-methionine-dependent methyltransferases superfamily protein)
- TRM10
- AT2G45730 (eukaryotic initiation factor 3 gamma subunit family protein)
- AT1G36310 (S-adenosyl-L-methionine-dependent methyltransferases superfamily protein)
- AT1G78190 (Trm112p-like protein)
- AT4G01860 (Transducin family protein / WD-40 repeat family protein)
- TRM82 (Transducin/WD40 repeat-like superfamily protein)
- AT5G14600 (S-adenosyl-L-methionine-dependent methyltransferases superfamily protein)
- AT4G27340 (Met-10+ like family protein)
- AT4G40000 (S-adenosyl-L-methionine-dependent methyltransferases superfamily protein)
- AT5G15810 (tRNA (guanine(26)-N(2))-dimethyltransferase)
- AT3G02320 (N2,N2-dimethylguanosine tRNA methyltransferase)
- AT4G01880 (methyltransferase)
- AT3G21300 (RNA methyltransferase family protein)

RNA processing > RNA modification > mRNA methylation (22):
- ECT8 (evolutionarily conserved C-terminal region 8)
- ECT10 (evolutionarily conserved C-terminal region 10)
- AT1G48980 (2-oxoglutarate (2OG) and Fe(II)-dependent oxygenase superfamily protein)
- ECT7 (evolutionarily conserved C-terminal region 7)
- ECT2 (evolutionarily conserved C-terminal region 2)
- FIP37 (FKBP12 interacting protein 37)
- ECT11 (evolutionarily conserved C-terminal region 11)
- ECT5 (evolutionarily conserved C-terminal region 5)
- EMB2016 (embryo defective 2016)
- AT2G17970 (2-oxoglutarate (2OG) and Fe(II)-dependent oxygenase superfamily protein)
- AT4G36090 (oxidoreductase, 2OG-Fe(II) oxygenase family protein)
- AT4G02940 (oxidoreductase, 2OG-Fe(II) oxygenase family protein)
- ECT4 (evolutionarily conserved C-terminal region 4)
- AT2G48080 (oxidoreductase, 2OG-Fe(II) oxygenase family protein)
- EMB1691 (Methyltransferase MT-A70 family protein)
- AT4G04880 (adenosine/AMP deaminase family protein)
- ECT3 (evolutionarily conserved C-terminal region 3)
- ECT6 (evolutionarily conserved C-terminal region 6)
- ECT9 (evolutionarily conserved C-terminal region 9)
- AT5G01160 (RING/U-box superfamily protein)
- MTA (mRNAadenosine methylase)
- ECT1 (evolutionarily conserved C-terminal region 1)

RNA processing > RNA modification > acetylation (3):
AT1G10490 AT3G57940 AT5G12410
